Pathway: Histidine metabolism - Paracoccus mutanolyticus
KEGG pathway pmut00340
Organism: Paracoccus mutanolyticus (Prokaryotes > Bacteria > Alphaproteobacteria > Paracoccus)
The steps and any description are KEGG's general ones. This genome's genes are matched to them by orthology.
Only part of this genome's gene assignments is listed here.
Class: Metabolism > Amino acid metabolism

[Histidine biosynthesis, PRPP => histidine (module M00026, partly present)]
1. 5-Phospho-alpha-D-ribose 1-diphosphate <=> 1-(5-Phospho-D-ribosyl)-ATP. 1-(5-Phospho-D-ribosyl)-ATP + Diphosphate <=> ATP + 5-Phospho-alpha-D-ribose 1-diphosphate (R01071, EC 2.4.2.17). Catalysed by ATP phosphoribosyltransferase: DPM13_11435.
2. 1-(5-Phospho-D-ribosyl)-ATP => Phosphoribosyl-AMP. 1-(5-Phospho-D-ribosyl)-ATP + H2O <=> Phosphoribosyl-AMP + Diphosphate (R04035, EC 3.6.1.31). Catalysed by phosphoribosyl-ATP pyrophosphohydrolase: DPM13_04365.
3. Phosphoribosyl-AMP => 5-(5-Phospho-D-ribosylaminoformimino)-1-(5-phosphoribosyl)-imidazole-4-carboxamide. Phosphoribosyl-AMP + H2O <=> 5-(5-Phospho-D-ribosylaminoformimino)-1-(5-phosphoribosyl)-imidazole-4-carboxamide (R04037, EC 3.5.4.19). Catalysed by phosphoribosyl-AMP cyclohydrolase: DPM13_16975.
4. 5-(5-Phospho-D-ribosylaminoformimino)-1-(5-phosphoribosyl)-imidazole-4-carboxamide => N-(5'-Phospho-D-1'-ribulosylformimino)-5-amino-1-(5''-phospho-D-ribosyl)-4-imidazolecarboxamide. Reaction R04640.
5. N-(5'-Phospho-D-1'-ribulosylformimino)-5-amino-1-(5''-phospho-D-ribosyl)-4-imidazolecarboxamide => D-erythro-1-(Imidazol-4-yl)glycerol 3-phosphate. N-(5'-Phospho-D-1'-ribulosylformimino)-5-amino-1-(5''-phospho-D-ribosyl)-4-imidazolecarboxamide + L-Glutamine <=> D-erythro-1-(Imidazol-4-yl)glycerol 3-phosphate + 1-(5'-Phosphoribosyl)-5-amino-4-imidazolecarboxamide + L-Glutamate (R04558, EC 4.3.2.10). Catalysed by imidazole glycerol-phosphate synthase subunit HisF: DPM13_04360; imidazole glycerol-phosphate synthase subunit HisH: DPM13_04345.
6. D-erythro-1-(Imidazol-4-yl)glycerol 3-phosphate => 3-(Imidazol-4-yl)-2-oxopropyl phosphate. Reaction R03457.
7. 3-(Imidazol-4-yl)-2-oxopropyl phosphate <=> L-Histidinol phosphate. L-Histidinol phosphate + 2-Oxoglutarate <=> 3-(Imidazol-4-yl)-2-oxopropyl phosphate + L-Glutamate (R03243, EC 2.6.1.9). Catalysed by histidinol-phosphate aminotransferase: DPM13_16605.
8. L-Histidinol phosphate => L-Histidinol. Reaction R03013.
9. L-Histidinol => L-Histidinal. Reaction R03012.
10. L-Histidinal => L-Histidine. Reaction R01163.

[Histidine degradation, histidine => N-formiminoglutamate => glutamate (module M00045, partly present)]
1. L-Histidine => Urocanate. Reaction R01168.
2. Urocanate => 4-Imidazolone-5-propanoate. 4-Imidazolone-5-propanoate <=> Urocanate + H2O (R02914, EC 4.2.1.49). Catalysed by urocanate hydratase: DPM13_13290.
3. 4-Imidazolone-5-propanoate => N-Formimino-L-glutamate. 4-Imidazolone-5-propanoate + H2O <=> N-Formimino-L-glutamate (R02288, EC 3.5.2.7). Catalysed by imidazolonepropionase: DPM13_13305.
4. N-Formimino-L-glutamate => N-Formyl-L-glutamate. N-Formimino-L-glutamate + H2O <=> N-Formyl-L-glutamate + Ammonia (R02286, EC 3.5.3.13). Catalysed by formimidoylglutamate deiminase: DPM13_13310.
5. N-Formyl-L-glutamate => L-Glutamate. Reaction R00525.

[Further reactions]
L-Glutamate + L-Cysteine => gamma-L-Glutamyl-L-cysteine. ATP + L-Glutamate + L-Cysteine <=> ADP + Orthophosphate + gamma-L-Glutamyl-L-cysteine (R00894, EC 6.3.2.2). Catalysed by glutamate---cysteine ligase: DPM13_02680.
Imidazole-4-acetaldehyde => Imidazole-4-acetate. Imidazole-4-acetaldehyde + NAD+ + H2O <=> Imidazole-4-acetate + NADH + H+ (R04065, EC 1.2.1.3). Catalysed by aldehyde dehydrogenase (NAD+): DPM13_11240.
